A KEGG organism pathway
Organism: Lelliottia sp. WB101 (Prokaryotes > Bacteria > Enterobacteria > Lelliottia)
Genes are placed on KEGG's reference pathway by orthology. The organism may not use every step.

## Genes
DAI21_18285: transcription-repair coupling factor [K03723; EC 5.6.2.4]
DAI21_02970: excinuclease ABC subunit UvrA [K03701]
DAI21_19930: excinuclease ABC subunit B [K03702]
uvrC (DAI21_13380): excinuclease ABC subunit UvrC [K03703]
DAI21_05360: DNA helicase II [K03657; EC 5.6.2.4]
DAI21_04630: DNA polymerase I [K02335; EC 2.7.7.7]
ligA (DAI21_11490): DNA ligase [K01972; EC 6.5.1.2]
DAI21_03940: NAD-dependent DNA ligase LigB [K01972; EC 6.5.1.2]

The pathway described above: Nucleotide excision repair - Lelliottia sp. WB101
KEGG pathway lew03420
Class: Genetic Information Processing > Replication and repair

Nucleotide excision repair (NER) is a mechanism to recognize and repair bulky DNA damage caused by compounds, environmental carcinogens, and exposure to UV-light. In humans hereditary defects in the NER pathway are linked to at least three diseases: xeroderma pigmentosum (XP), Cockayne syndrome (CS), and trichothiodystrophy (TTD). The repair of damaged DNA involves at least 30 polypeptides within two different sub-pathways of NER known as transcription-coupled repair (TCR-NER) and global genome repair (GGR-NER). TCR refers to the expedited repair of lesions located in the actively transcribed strand of genes by RNA polymerase II (RNAP II). In GGR-NER the first step of damage recognition involves XPC-hHR23B complex together with XPE complex (in prokaryotes, uvrAB complex). The following steps of GGR-NER and TCR-NER are similar.
